Organism: Elaeis guineensis
Source: MapMan bin assignment (PLAZA 5.0)

Genes assigned to this bin (3):
- p5.00_sc00408_p0004
- p5.00_sc00058_p0070
- p5.00_sc00001_p0656

MapMan bin: Multi-process regulation > phosphatidylinositol and inositol phosphate system > biosynthesis > phosphatidylinositol kinase activities > phosphatidylinositol 3,5-bisphosphate biosynthesis scaffold protein (VAC14)
Identifier: 27.5.1.4.5
Parent bin: Multi-process regulation > phosphatidylinositol and inositol phosphate system > biosynthesis > phosphatidylinositol kinase activities
